Type V secretion system in Prochlorococcus marinus sub marinus CCMP1375 SS120

Genome GCF_000007925.1 (Cyanobacteriota); 1 of 4 orthologous groups present.

- TamB, Autotransporter translocation and assembly protein TamB (COG2911): PRO_RS05285 (WP_036892267.1, 1326 aa)
Not found in this genome: FhaC (COG2831), Hia (COG5295), EstA (COG5571)
